Organism: Anhinga anhinga. Proteins placed by automatic annotation (unreviewed entries).

Sub-pathway: creatine from L-arginine and glycine
Step 1 of 2: glycine amidinotransferase (EC 2.1.4.1). Genes: Gatm (ANHANH_R13033, A0A851PYG2)
  L-arginine + glycine = guanidinoacetate + L-ornithine [RHEA:13201]

Pathway: creatine biosynthesis (amine and polyamine biosynthesis) in Anhinga anhinga.
